Brassinosteroid signaling

Organism: Cicer arietinum
Source: Plant Reactome R-CAR-5632095; GO: brassinosteroid mediated signaling pathway (GO:0009742)

Inferred computationally, by protein orthology, from the curated rice pathway; names of forms and residue numbers follow that pathway's proteins.

Parent pathway: Hormone signaling, transport, and metabolism; Regulation of seed size

Steps, following the curated links (steps without a link are placed after those that make their inputs):

Step 1: Phosphorylated BZR/BES transportd to the cytosol
Inputs: phosphoprylated BZR/BES [nucleoplasm]
Outputs: phosphoprylated BZR/BES [cytosol]
Where:
  phosphoprylated BZR/BES = any of Homologues of Phospho BES, Homologues of Phospho BZR1
  Homologues of Phospho BES = any of phospho-Ca_04963, phospho-Ca_02075
  phospho-Ca_04963: with O-phospho-L-serine
  phospho-Ca_02075: with O-phospho-L-serine
  Homologues of Phospho BZR1 = any of phospho-Ca_12924, phospho-Ca_12925
  phospho-Ca_12924: with O-phospho-L-serine
  phospho-Ca_12925: with O-phospho-L-serine

Step 2: Phospho BZR/BES is dephosphorylated
Inputs: phosphoprylated BZR/BES
Outputs: BZR/BES
Takes place in: nucleoplasm
Catalysed by: PP2A, phosphoprotein phosphatase activity (EC 3.1.3.55)
Where:
  BZR/BES = any of Homologues of BES like (LOC_Os07g39220), Homologues of BZR1 (LOC_Os01g10610)
  Homologues of BES like (LOC_Os07g39220) = any of Ca_04963, Ca_02075
  Homologues of BZR1 (LOC_Os01g10610) = any of Ca_12924, Ca_12925
  PP2A = any of Homologues of PP2A-like (LOC_Os02g13110), Homologues of PP2A1 (LOC_Os06g36770), Homologues of PP2A2 (LOC_Os03g59060)
  Homologues of PP2A-like (LOC_Os02g13110) = any of Ca_02760, Ca_10104
  Homologues of PP2A1 (LOC_Os06g36770) = any of Ca_17595, Ca_19538
  Homologues of PP2A2 (LOC_Os03g59060) = any of Ca_08566, Ca_00906
Next: step 3

Step 3: Transcription of LIC
Outputs: Ca_11234
Takes place in: nucleoplasm
Inhibited by: BZR/BES

Step 4: 14-3-3 retains Phospho BZR/BES in cytosol
Inputs: Homologues of 14-3-3 (LOC_Os03g50290) + phosphoprylated BZR/BES
Outputs: 14-3-3/Phosphorylated BZR complex
Takes place in: cytosol
Inhibited by: 14-3-3/Phospho BKI1 complex
Where:
  Homologues of 14-3-3 (LOC_Os03g50290) = any of Ca_23764, Ca_01442
  14-3-3/Phosphorylated BZR complex = complex of Homologues of 14-3-3 (LOC_Os03g50290), phosphoprylated BZR/BES
  14-3-3/Phospho BKI1 complex = complex of Homologues of 14-3-3 (LOC_Os03g50290), Ghost homologue of Phospho BKI1

Step 5: OsBSU is phosphorylated
Inputs: Homologues of OsBSU (LOC_Os05g05240)
Outputs: Homologues of Phospho OsBSU
Takes place in: cytosol
Catalysed by: phospho-Ca_09826 [plasma membrane], protein serine/threonine kinase activity (EC 2.7.11.-)
Where:
  Homologues of OsBSU (LOC_Os05g05240) = any of Ca_03419, Ca_15200, Ca_07094
  Homologues of Phospho OsBSU = any of phospho-Ca_03419, phospho-Ca_15200, phospho-Ca_07094
  phospho-Ca_03419: with O-phospho-L-serine
  phospho-Ca_15200: with O-phospho-L-serine
  phospho-Ca_07094: with O-phospho-L-serine
  phospho-Ca_09826: with O-phospho-L-serine

Step 6: phosphorylated BSU transported to nucleus
Inputs: Homologues of Phospho OsBSU [cytosol]
Outputs: Homologues of Phospho OsBSU [nucleoplasm]

Step 7: Transcription of BZR
Outputs: BZR/BES
Takes place in: nucleoplasm

Step 8: transcription of ILI1
Outputs: Homologues of ILI (LOC_Os04g54900)
Takes place in: nucleoplasm
Activators (+): BZR/BES
Inhibited by: Ca_11234
Where:
  Homologues of ILI (LOC_Os04g54900) = any of Ca_18774, Ca_19481, Ca_24554, Ca_18688

Step 9: BZR recruits TPR
Inputs: BZR/BES + TPL/TPR
Outputs: BZR/TPR
Takes place in: nucleoplasm
Where:
  TPL/TPR = any of Homologues of TPL/TPR1 (Os01g0254100), Homologues of TPL/TPR2
  Homologues of TPL/TPR1 (Os01g0254100) = any of Ca_19166, Ca_02899
  Homologues of TPL/TPR2 = any of Ca_02979, Ca_01125, Ca_03648
  BZR/TPR = complex of BZR/BES, TPL/TPR

Step 10: BZR interacts with PIF4
Inputs: BZR/BES + PIF4 like
Outputs: BZR/PIF4
Takes place in: nucleoplasm
Where:
  PIF4 like = any of Ca_19269, Homologues of PIF like (LOC_Os03g56950)
  Homologues of PIF like (LOC_Os03g56950) = any of Ca_19269, Ca_21576
  BZR/PIF4 = complex of BZR/BES, PIF4 like

Step 11: BIM1 like interacts with BZR
Inputs: Ca_16539 + BZR/BES
Outputs: BZR/BIM1
Takes place in: nucleoplasm
Where:
  BZR/BIM1 = complex of Ca_16539, BZR/BES

Step 12: Transcription of DLT
Outputs: Ca_08738
Takes place in: nucleoplasm

Participating genes (30): Ca_00906, Ca_01125, Ca_01442, Ca_02075, Ca_02760, Ca_02899, Ca_02979, Ca_03419, Ca_03648, Ca_04963, Ca_07094, Ca_08566, Ca_08738, Ca_09826, Ca_10104, Ca_11234, Ca_12924, Ca_12925, Ca_15200, Ca_16539, Ca_17595, Ca_18688, Ca_18774, Ca_19166, Ca_19269, Ca_19481, Ca_19538, Ca_21576, Ca_23764, Ca_24554